Lipoic acid metabolism - Mandrillus leucophaeus (drill)
KEGG pathway mleu00785
Organism: Mandrillus leucophaeus (drill) (Eukaryotes > Animals > Mammals > Primates)
The steps and any description are KEGG's general ones. This genome's genes are matched to them by orthology.
Class: Metabolism > Metabolism of cofactors and vitamins

[Pyruvate oxidation, pyruvate => acetyl-CoA (module M00307, complete in this genome)]
Step 1: Pyruvate + Thiamin diphosphate => 2-(alpha-Hydroxyethyl)thiamine diphosphate. Pyruvate + Thiamin diphosphate <=> 2-(alpha-Hydroxyethyl)thiamine diphosphate + CO2 (R00014, EC 1.2.4.1). Catalysed by pyruvate dehydrogenase E1 component subunit alpha: PDHA2 (105549604), PDHA1 (105550780), 105552202; pyruvate dehydrogenase E1 component subunit beta: PDHB (105552661).
Step 2: 2-(alpha-Hydroxyethyl)thiamine diphosphate + Enzyme N6-(lipoyl)lysine <=> [Dihydrolipoyllysine-residue acetyltransferase] S-acetyldihydrolipoyllysine + Thiamin diphosphate (R03270, EC 1.2.4.1). Catalysed by pyruvate dehydrogenase E1 component subunit alpha: PDHA2, PDHA1, 105552202; pyruvate dehydrogenase E1 component subunit beta: PDHB.
Step 3: [Dihydrolipoyllysine-residue acetyltransferase] S-acetyldihydrolipoyllysine => Acetyl-CoA + Enzyme N6-(dihydrolipoyl)lysine. Acetyl-CoA + Enzyme N6-(dihydrolipoyl)lysine <=> CoA + [Dihydrolipoyllysine-residue acetyltransferase] S-acetyldihydrolipoyllysine (R02569, EC 2.3.1.12). Catalysed by pyruvate dehydrogenase E2 component (dihydrolipoyllysine-residue acetyltransferase): DLAT (105537409).
- Alternative to steps 1-3: Pyruvate => Acetyl-CoA. Pyruvate + CoA + NAD+ <=> Acetyl-CoA + CO2 + NADH + H+ (R00209, EC 1.2.1.104). Catalysed by pyruvate dehydrogenase E1 component subunit alpha: PDHA2, PDHA1, 105552202; pyruvate dehydrogenase E1 component subunit beta: PDHB; dihydrolipoyl dehydrogenase: DLD (105544089); pyruvate dehydrogenase E2 component (dihydrolipoyllysine-residue acetyltransferase): DLAT.
Step 4: Enzyme N6-(dihydrolipoyl)lysine <=> Enzyme N6-(lipoyl)lysine. Enzyme N6-(dihydrolipoyl)lysine + NAD+ <=> Enzyme N6-(lipoyl)lysine + NADH + H+ (R07618, EC 1.8.1.4). Catalysed by dihydrolipoyl dehydrogenase: DLD.

[Glycine cleavage system (module M00621, complete in this genome)]
Step 1: Glycine + Lipoylprotein <=> [Protein]-S8-aminomethyldihydrolipoyllysine + CO2 (R03425, EC 1.4.4.2). Catalysed by glycine cleavage system P protein (glycine dehydrogenase): GLDC (105531881).
Step 2: [Protein]-S8-aminomethyldihydrolipoyllysine + Tetrahydrofolate <=> Dihydrolipoylprotein + 5,10-Methylenetetrahydrofolate + Ammonia (R04125, EC 2.1.2.10). Catalysed by glycine cleavage system T protein (aminomethyltransferase): AMT (105540347).
Step 3: Dihydrolipoylprotein <=> Lipoylprotein. Dihydrolipoylprotein + NAD+ <=> Lipoylprotein + NADH + H+ (R03815, EC 1.8.1.4). Catalysed by dihydrolipoyl dehydrogenase: DLD.
Step 4: From the substrate of step 2: Glycine + Tetrahydrofolate => Ammonia + 5,10-Methylenetetrahydrofolate. Glycine + Tetrahydrofolate + NAD+ <=> 5,10-Methylenetetrahydrofolate + Ammonia + CO2 + NADH + H+ (R01221, EC 1.4.1.27). Catalysed by glycine cleavage system P protein (glycine dehydrogenase): GLDC; dihydrolipoyl dehydrogenase: DLD; glycine cleavage system T protein (aminomethyltransferase): AMT; glycine cleavage system H protein: 105532556, 105543030.

[Lipoic acid biosynthesis, plants and bacteria, octanoyl-ACP => dihydrolipoyl-E2/H (module M00881, partly present)]
Step 1: Octanoyl-[acp] => [Lipoyl-carrier protein E2]-N6-octanoyl-L-lysine. Octanoyl-[acp] + Lipoyl-carrier protein E2 <=> [Lipoyl-carrier protein E2]-N6-octanoyl-L-lysine + Acyl-carrier protein (R12427, EC 2.3.1.181). Catalysed by lipoyltransferase 1: LIPT1 (105531644).
Step 2: [Lipoyl-carrier protein E2]-N6-octanoyl-L-lysine => Enzyme N6-(dihydrolipoyl)lysine. [Lipoyl-carrier protein E2]-N6-octanoyl-L-lysine + [Fe-S] cluster scaffold protein carrying a [4Fe-4S]2+ cluster + 2 S-Adenosyl-L-methionine + 2 Reduced [2Fe-2S] ferredoxin + 8 H+ <=> Enzyme N6-(dihydrolipoyl)lysine + [Fe-S] cluster scaffold protein + 2 Hydrogen sulfide + 4 Fe2+ + 2 L-Methionine + 2 5'-Deoxyadenosine + 2 Oxidized [2Fe-2S] ferredoxin (R12423, EC 2.8.1.8). Catalysed by lipoyl synthase: LIAS (105542146).
Step 3: From the substrate of step 1: Octanoyl-[acp] => [Glycine cleavage system H]-N6-octanoyl-L-lysine. Reaction R12428. No gene is listed for this step.
Step 4: [Glycine cleavage system H]-N6-octanoyl-L-lysine => Dihydrolipoylprotein. [Glycine cleavage system H]-N6-octanoyl-L-lysine + [Fe-S] cluster scaffold protein carrying a [4Fe-4S]2+ cluster + 2 S-Adenosyl-L-methionine + 2 Reduced [2Fe-2S] ferredoxin + 8 H+ <=> Dihydrolipoylprotein + [Fe-S] cluster scaffold protein + 2 Hydrogen sulfide + 4 Fe2+ + 2 L-Methionine + 2 5'-Deoxyadenosine + 2 Oxidized [2Fe-2S] ferredoxin (R12424, EC 2.8.1.8). Catalysed by lipoyl synthase: LIAS.

[Further reactions]
- Dihydrolipoylprotein => Enzyme N6-(dihydrolipoyl)lysine. Dihydrolipoylprotein + Lipoyl-carrier protein E2 <=> Glycine cleavage system H + Enzyme N6-(dihydrolipoyl)lysine (R12432, EC 2.3.1.204). Catalysed by lipoyltransferase 1: LIPT1.
- Links Enzyme N6-(dihydrolipoyl)lysine + 2-Methylpropanoyl-CoA and [Dihydrolipoyllysine-residue (2-methylpropanoyl)transferase] S-(2-methylpropanoyl)dihydrolipoyllysine. 2-Methylpropanoyl-CoA + Enzyme N6-(dihydrolipoyl)lysine <=> CoA + [Dihydrolipoyllysine-residue (2-methylpropanoyl)transferase] S-(2-methylpropanoyl)dihydrolipoyllysine (R02662, EC 2.3.1.168). Catalysed by 2-oxoisovalerate dehydrogenase E2 component (dihydrolipoyl transacylase): DBT (105548498).
- Links Enzyme N6-(dihydrolipoyl)lysine + (S)-2-Methylbutanoyl-CoA and [Dihydrolipoyllysine-residue (2-methylpropanoyl)transferase] S-(2-methylbutanoyl)dihydrolipoyllysine. (S)-2-Methylbutanoyl-CoA + Enzyme N6-(dihydrolipoyl)lysine <=> CoA + [Dihydrolipoyllysine-residue (2-methylpropanoyl)transferase] S-(2-methylbutanoyl)dihydrolipoyllysine (R03174, EC 2.3.1.168). Catalysed by 2-oxoisovalerate dehydrogenase E2 component (dihydrolipoyl transacylase): DBT.
- Links Enzyme N6-(dihydrolipoyl)lysine + 3-Methylbutanoyl-CoA and [Dihydrolipoyllysine-residue (2-methylpropanoyl)transferase] S-(3-methylbutanoyl)dihydrolipoyllysine. 3-Methylbutanoyl-CoA + Enzyme N6-(dihydrolipoyl)lysine <=> CoA + [Dihydrolipoyllysine-residue (2-methylpropanoyl)transferase] S-(3-methylbutanoyl)dihydrolipoyllysine (R04097, EC 2.3.1.168). Catalysed by 2-oxoisovalerate dehydrogenase E2 component (dihydrolipoyl transacylase): DBT.
- 2-Oxoglutarate + Thiamin diphosphate => 3-Carboxy-1-hydroxypropyl-ThPP. 2-Oxoglutarate + Thiamin diphosphate <=> 3-Carboxy-1-hydroxypropyl-ThPP + CO2 (R00621, EC 1.2.4.2). Catalysed by 2-oxoglutarate dehydrogenase E1 component: OGDH (105541968), OGDHL (105547381).
- 3-Carboxy-1-hydroxypropyl-ThPP + Enzyme N6-(lipoyl)lysine <=> [Dihydrolipoyllysine-residue succinyltransferase] S-succinyldihydrolipoyllysine + Thiamin diphosphate (R03316, EC 1.2.4.2). Catalysed by 2-oxoglutarate dehydrogenase E1 component: OGDH, OGDHL.
- Links Thiamin diphosphate + 3-Methyl-2-oxobutanoic acid and 2-Methyl-1-hydroxypropyl-ThPP. 3-Methyl-2-oxobutanoic acid + Thiamin diphosphate <=> 2-Methyl-1-hydroxypropyl-ThPP + CO2 (R07599, EC 1.2.4.4). Catalysed by 2-oxoisovalerate dehydrogenase E1 component subunit alpha: BCKDHA (105542063); 2-oxoisovalerate dehydrogenase E1 component subunit beta: BCKDHB (105531404).
- Links 2-Methyl-1-hydroxypropyl-ThPP + Enzyme N6-(lipoyl)lysine and Thiamin diphosphate + [Dihydrolipoyllysine-residue (2-methylpropanoyl)transferase] S-(2-methylpropanoyl)dihydrolipoyllysine. 2-Methyl-1-hydroxypropyl-ThPP + Enzyme N6-(lipoyl)lysine <=> [Dihydrolipoyllysine-residue (2-methylpropanoyl)transferase] S-(2-methylpropanoyl)dihydrolipoyllysine + Thiamin diphosphate (R07600, EC 1.2.4.4). Catalysed by 2-oxoisovalerate dehydrogenase E1 component subunit alpha: BCKDHA; 2-oxoisovalerate dehydrogenase E1 component subunit beta: BCKDHB.
- Links Thiamin diphosphate + 4-Methyl-2-oxopentanoate and 3-Methyl-1-hydroxybutyl-ThPP. 4-Methyl-2-oxopentanoate + Thiamin diphosphate <=> 3-Methyl-1-hydroxybutyl-ThPP + CO2 (R07601, EC 1.2.4.4). Catalysed by 2-oxoisovalerate dehydrogenase E1 component subunit alpha: BCKDHA; 2-oxoisovalerate dehydrogenase E1 component subunit beta: BCKDHB.
- Links 3-Methyl-1-hydroxybutyl-ThPP + Enzyme N6-(lipoyl)lysine and Thiamin diphosphate + [Dihydrolipoyllysine-residue (2-methylpropanoyl)transferase] S-(3-methylbutanoyl)dihydrolipoyllysine. 3-Methyl-1-hydroxybutyl-ThPP + Enzyme N6-(lipoyl)lysine <=> [Dihydrolipoyllysine-residue (2-methylpropanoyl)transferase] S-(3-methylbutanoyl)dihydrolipoyllysine + Thiamin diphosphate (R07602, EC 1.2.4.4). Catalysed by 2-oxoisovalerate dehydrogenase E1 component subunit alpha: BCKDHA; 2-oxoisovalerate dehydrogenase E1 component subunit beta: BCKDHB.
- Links Thiamin diphosphate + (S)-3-Methyl-2-oxopentanoic acid and 2-Methyl-1-hydroxybutyl-ThPP. (S)-3-Methyl-2-oxopentanoic acid + Thiamin diphosphate <=> 2-Methyl-1-hydroxybutyl-ThPP + CO2 (R07603, EC 1.2.4.4). Catalysed by 2-oxoisovalerate dehydrogenase E1 component subunit alpha: BCKDHA; 2-oxoisovalerate dehydrogenase E1 component subunit beta: BCKDHB.
- Links 2-Methyl-1-hydroxybutyl-ThPP + Enzyme N6-(lipoyl)lysine and Thiamin diphosphate + [Dihydrolipoyllysine-residue (2-methylpropanoyl)transferase] S-(2-methylbutanoyl)dihydrolipoyllysine. 2-Methyl-1-hydroxybutyl-ThPP + Enzyme N6-(lipoyl)lysine <=> [Dihydrolipoyllysine-residue (2-methylpropanoyl)transferase] S-(2-methylbutanoyl)dihydrolipoyllysine + Thiamin diphosphate (R07604, EC 1.2.4.4). Catalysed by 2-oxoisovalerate dehydrogenase E1 component subunit alpha: BCKDHA; 2-oxoisovalerate dehydrogenase E1 component subunit beta: BCKDHB.
- Thiamin diphosphate + 2-Oxoadipate => 4-Carboxy-1-hydroxybutyryl-ThPP. 2-Oxoadipate + Thiamin diphosphate <=> 4-Carboxy-1-hydroxybutyryl-ThPP + CO2 (R13166, EC 1.2.4.-). Catalysed by 2-oxoadipate dehydrogenase E1 component: DHTKD1 (105535700).
- 4-Carboxy-1-hydroxybutyryl-ThPP + Enzyme N6-(lipoyl)lysine <=> [Dihydrolipoyllysine-residue succinyltransferase] S-glutaryldihydrolipoyllysine + Thiamin diphosphate (R13167, EC 1.2.4.-). Catalysed by 2-oxoadipate dehydrogenase E1 component: DHTKD1.
- [Dihydrolipoyllysine-residue succinyltransferase] S-glutaryldihydrolipoyllysine => Enzyme N6-(dihydrolipoyl)lysine + Glutaryl-CoA. Glutaryl-CoA + Enzyme N6-(dihydrolipoyl)lysine <=> CoA + [Dihydrolipoyllysine-residue succinyltransferase] S-glutaryldihydrolipoyllysine (R02571, EC 2.3.1.61). Catalysed by 2-oxoglutarate dehydrogenase E2 component (dihydrolipoamide succinyltransferase): DLST (105540796).
- [Dihydrolipoyllysine-residue succinyltransferase] S-succinyldihydrolipoyllysine => Succinyl-CoA + Enzyme N6-(dihydrolipoyl)lysine. Succinyl-CoA + Enzyme N6-(dihydrolipoyl)lysine <=> CoA + [Dihydrolipoyllysine-residue succinyltransferase] S-succinyldihydrolipoyllysine (R02570, EC 2.3.1.61). Catalysed by 2-oxoglutarate dehydrogenase E2 component (dihydrolipoamide succinyltransferase): DLST.
- (R)-Lipoate => Lipoyl-AMP. ATP + (R)-Lipoate <=> Diphosphate + Lipoyl-AMP (R07770, EC 6.3.1.20). Catalysed by medium-chain acyl-CoA ligase / lipoate-activating enzyme: ACSM1 (105536647).
- Lipoyl-AMP => Enzyme N6-(lipoyl)lysine. Lipoyl-AMP + Lipoyl-carrier protein E2 <=> Enzyme N6-(lipoyl)lysine + AMP (R12450). Catalysed by lipoyltransferase 1: LIPT1.

[Modules complete in this genome]
- Glycine cleavage system (M00621)
- Pyruvate oxidation, pyruvate => acetyl-CoA (M00307)
